choline biosynthesis I in Undaria pinnatifida
Subsystem of 16bestgem Undaria pinnatifida, a genome-scale metabolic model of Undaria pinnatifida. It holds 5 reactions and 14 genes.

reaction | equation | compartment | EC | gene rule | PMID
ATP:ethanolamine O-phosphotransferase | ethanolamine + ATP -> H+ + O-phosphoethanolamine + ADP | cytosol | - | (UNPIN1217CG0030) or (UNPIN2665CG0020 and UNPIN0421CG0060 and UNPIN2665CG0010) or (UNPIN0598CG0080) or (UNPIN2940CG0020 and UNPIN1316CG0010 and UNPIN2173CG0030) or (UNPIN2665CG0010) or (UNPIN2940CG0020 and UNPIN3158CG0010 and UNPIN1316CG0010 and UNPIN2173CG0030) or (UNPIN3158CG0010 and UNPIN0598CG0080 and UNPIN2940CG0020 and UNPIN1316CG0010 and UNPIN2173CG0030) or (UNPIN0272CG0010) or (UNPIN3158CG0010) | -
S-Adenosyl-L-methionine:ethanolamine-phosphate N-methyltransferase | S-adenosyl-L-methionine + O-phosphoethanolamine -> H+ + S-adenosyl-L-homocysteine + N-methylethanolamine phosphate | cytosol | - | (UNPIN0106CG0030) or (UNPIN1481CG0010 and UNPIN0391CG0150) | -
S-Adenosyl-L-methionine:methylethanolamine phosphate | S-adenosyl-L-methionine + N-methylethanolamine phosphate -> H+ + N-dimethylethanolamine phosphate + S-adenosyl-L-homocysteine | cytosol | - | (UNPIN0106CG0030) or (UNPIN1481CG0010 and UNPIN0391CG0150) | -
S-Adenosyl-L-methionine:phosphodimethylethanolamine | S-adenosyl-L-methionine + N-dimethylethanolamine phosphate -> S-adenosyl-L-homocysteine + H+ + phosphocholine | cytosol | - | (UNPIN0106CG0030) or (UNPIN1481CG0010 and UNPIN0391CG0150) | -
Phosphocholine phosphohydrolase | phosphocholine + H2O -> choline + phosphate | cytosol | - | predicted_E_crouaniorum_2c_M_contig3_8793_1_vs_LG10;predicted_P_lacustris_contig99_16198_1_vs_LG10;predicted_P_littoralis_Contig489_5_1_vs_LG10;predicted_Ecto_sp6_S_contig2_5746_1_vs_LG10;predicted_E_fasciculatus_M_contig28_9219_1_vs_LG10;predicted_S_latissima_F_contig153_3716_1_vs_LG10;predicted_D_herbacea_M_contig276_7493_1_vs_LG10;predicted_SJ21090_vs_LG10;predicted_Ec_08_005840_1_vs_LG10;predicted_S_promiscuus_M_contig29_8458_1_vs_LG10;predicted_Ec_08_005840_3_vs_LG10 | -

Genes: UNPIN0106CG0030, UNPIN1481CG0010, UNPIN0391CG0150, UNPIN1217CG0030, UNPIN2665CG0020, UNPIN0421CG0060, UNPIN2665CG0010, UNPIN0598CG0080, UNPIN2940CG0020, UNPIN1316CG0010, UNPIN2173CG0030, UNPIN3158CG0010, UNPIN0272CG0010, predicted_E_crouaniorum_2c_M_contig3_8793_1_vs_LG10;predicted_P_lacustris_contig99_16198_1_vs_LG10;predicted_P_littoralis_Contig489_5_1_vs_LG10;predicted_Ecto_sp6_S_contig2_5746_1_vs_LG10;predicted_E_fasciculatus_M_contig28_9219_1_vs_LG10;predicted_S_latissima_F_contig153_3716_1_vs_LG10;predicted_D_herbacea_M_contig276_7493_1_vs_LG10;predicted_SJ21090_vs_LG10;predicted_Ec_08_005840_1_vs_LG10;predicted_S_promiscuus_M_contig29_8458_1_vs_LG10;predicted_Ec_08_005840_3_vs_LG10